Organism: Setaria viridis
Source: MapMan bin assignment (PLAZA 5.0)

Genes assigned to this bin (1):
- LOC117841071 (uncharacterized LOC117841071)

MapMan bin: Lipid metabolism > fatty acid biosynthesis > mitochondrial fatty acid synthase (mtFAS) system > malonyl-CoA:ACP transacylase (MCAT)
Identifier: 5.1.5.4
Parent bin: Lipid metabolism > fatty acid biosynthesis > mitochondrial fatty acid synthase (mtFAS) system
